One subsystem of Gut microbiome atlas model msp_0949, a genome-scale metabolic model of unclassified Erysipelotrichaceae (metagenomic species pangenome msp_0949): 13 reactions.
The model file names no subsystems; reactions are grouped by the subsystem or pathway that their identifiers have in BiGG, VMH, KEGG or MetaCyc, so a group may be only a fragment of its pathway.

1. UDPglucose 4-epimerase, EC 5.1.3.2
   UDP-glucose <-> UDP-galactose  (cytosol)

2. alpha-D-Glucoside glucohydrolase, EC 3.2.1.20, 3.2.1.26, 3.2.1.48
   H2O + Sucrose -> D-Glucose + D-Fructose  (cytosol)

3. D-Galactose:oxygen 6-oxidoreductase, EC 1.1.3.9
   H2O + O2 + Galactose -> H2O2 + H+ + D-Galactonate  (cytosol)

4. Raffinose fructohydrolase, EC 3.2.1.26
   H2O + Melitose -> D-Fructose + Melibiose  (cytosol)

5. ATP:D-tagatose-6-phosphate 1-phosphotransferase, EC 2.7.1.11, 2.7.1.144, 2.7.1.145, 2.7.1.56
   ATP + D-Tagatose 6-phosphate -> ADP + D-Tagatose 1,6-biphosphate  (cytosol)

6. D-Tagatose 1,6-bisphosphate triosephosphate lyase, EC 4.1.2.40
   D-Tagatose 1,6-biphosphate <-> Glycerone-phosphate + Glyceraldehyde3-phosphate  (cytosol)

7. ITP:D-Tagatose 6-phosphate 1-phosphotransferase, EC 2.7.1.11
   ITP + D-Tagatose 6-phosphate <-> IDP + D-Tagatose 1,6-biphosphate  (cytosol)

8. CTP:D-Tagatose 6-phosphate 1-phosphotransferase, EC 2.7.1.11
   CTP + D-Tagatose 6-phosphate -> CDP + D-Tagatose 1,6-biphosphate  (cytosol)

9. UTP:D-Tagatose 6-phosphate 1-phosphotransferase, EC 2.7.1.11
   UTP + D-Tagatose 6-phosphate -> UDP + D-Tagatose 1,6-biphosphate  (cytosol)

10. Stachyose fructohydrolase, EC 3.2.1.26
   H2O + Stachyose -> D-Fructose + Manninotriose  (cytosol)

11. Protein-N(pai)-phosphohistidine:sugar N(pai)-phosphotransferase, EC 2.7.1.69
   H+ + Dulcose + Protein N-pros-phosphohistidine -> Galactitol 1-phosphate + Protein histidine  (cytosol)

12. Protein-N(pai)-phosphohistidine:N-Acetyl-D-galactosamine, EC 2.7.1.69
   H+ + N-Acetyl-D-chondrosamine + Protein N-pros-phosphohistidine -> N-Acetyl-D-galactosamine 6-phosphate + Protein histidine  (cytosol)

13. Protein-N(pai)-phosphohistidine:D-Galactosamine, EC 2.7.1.69
   H+ + D-Chondrosamine + Protein N-pros-phosphohistidine -> D-Galactosamine 6-phosphate + Protein histidine  (cytosol)

Subsystem: Galactose metabolism